7,8-dihydroneopterin triphosphate biosynthesis in Amnimonas aquatica

Class: Cofactor biosynthesis. Proteins placed by automatic annotation (unreviewed entries).

Sub-pathway: 7,8-dihydroneopterin triphosphate from GTP
Step 1 of 1: GTP cyclohydrolase I (EC 3.5.4.16). Genes: folE (C5O18_05330, A0A2P6ASK5)
  GTP + H2O = 7,8-dihydroneopterin 3'-triphosphate + formate + H(+) [RHEA:17473]
